EMBL GEMs Arcobacter lanthieri AF1440: Methionine Metabolism
Organism: Arcobacter lanthieri AF1440
21 reactions and 14 genes.
The model file names no subsystems; reactions are grouped by the subsystem or pathway that their identifiers have in BiGG, VMH, KEGG or MetaCyc, so a group may be only a fragment of its pathway.

1. Homoserine O trans acetylase (HSERTA), EC 2.3.1.31
   Acetyl-CoA + L-Homoserine <=> CoA + O Acetyl L homoserine  (cytosol)
   Genes: metX or ALANTH_RS11025

2. O acetylhomoserine  thiol  lyase (AHSERL2), EC 2.5.1.49
   Hydrogen sulfide + O Acetyl L homoserine => Acetate + H+ + L-Homocysteine  (cytosol)
   Genes: ALANTH_RS11025 or ALANTH_RS03390

3. Adenosylhomocysteinase (AHCi), EC 3.3.1.1
   S-Adenosyl-L-homocysteine + H2O <=> Adenosine + L-Homocysteine  (cytosol)

4. Homocysteine S-methyltransferase (HCYSMT), EC 2.1.1.10
   S-Adenosyl-L-methionine + L-Homocysteine => S-Adenosyl-L-homocysteine + H+ + L-Methionine  (cytosol)
   Genes: ALANTH_RS01290

5. S-adenosylhomocysteine nucleosidase (AHCYSNS), EC 3.2.2.9
   S-Adenosyl-L-homocysteine + H2O => Adenine + S-Ribosyl-L-homocysteine  (cytosol)
   Genes: ALANTH_RS08290 or dgt

6. S-ribosylhomocysteine cleavage enzyme (RHCCE), EC 4.4.1.21
   S-Ribosyl-L-homocysteine => 4,5-dihydroxy-2,3-pentanedione + L-Homocysteine  (cytosol)
   Genes: luxS

7. 4,5-dihydroxy-2,3-pentanedione cyclization (spontaneous) (DHPTDCs)
   4,5-dihydroxy-2,3-pentanedione => H2O + 4-hydroxy-5-methyl-3(2H)-furanone  (cytosol)
   Genes: none (spontaneous)

8. Methionine synthase (METS), EC 2.1.1.13
   5-Methyltetrahydrofolate + L-Homocysteine => H+ + L-Methionine + 5,6,7,8-Tetrahydrofolate  (cytosol)
   Genes: metH or metE

9. Methionine adenosyltransferase (METAT), EC 2.5.1.6
   ATP + H2O + L-Methionine => S-Adenosyl-L-methionine + Phosphate + Diphosphate  (cytosol)
   Genes: WP_034236703.1

10. Methionine oxidation (spontaneous) (METOX1s)
   Hydrogen peroxide + L-Methionine => H2O + L-Methionine Sulfoxide  (cytosol)
   Genes: none (spontaneous)

11. L-methionine-S-oxide reductase (METSOXR1), EC 1.8.4.14
   L-Methionine Sulfoxide + Reduced thioredoxin => H2O + L-Methionine + Oxidized thioredoxin  (cytosol)
   Genes: msrA

12. Methionine oxidation 2 (spontaneous) (METOX2s)
   Hydrogen peroxide + L-Methionine => H2O + L-methionine-R-sulfoxide  (cytosol)
   Genes: none (spontaneous)

13. L-methionine-R-sulfoxide reductase (METSOXR2), EC 1.8.4.14
   L-methionine-R-sulfoxide + Reduced thioredoxin => H2O + L-Methionine + Oxidized thioredoxin  (cytosol)
   Genes: ALANTH_RS08495

14. METS (METS_1), EC 2.1.1.13
   5-Methyltetrahydrofolate + L-Homocysteine => L-Methionine + 5,6,7,8-Tetrahydrofolate  (cytosol)
   Genes: metE

15. Metb1 (METB1), EC 2.5.1.48
   L-Cysteine + O Acetyl L homoserine => Acetate + L-Cystathionine + H+  (cytosol)
   Genes: ALANTH_RS03385 or ALANTH_RS03390

16. Cystathionine g lyase (CYSTGL), EC 4.4.1.1
   L-Cystathionine + H2O => 2-Oxobutanoate + L-Cysteine + Ammonium  (cytosol)
   Genes: ALANTH_RS03390

17. O-succinylhomoserine lyase (L-cysteine) (SHSL1), EC 2.5.1.48
   L-Cysteine + O-Succinyl-L-homoserine => L-Cystathionine + H+ + Succinate  (cytosol)
   Genes: ALANTH_RS11025 or ALANTH_RS03390

18. Cystathionine b-lyase (CYSTL), EC 4.4.1.8
   L-Cystathionine + H2O => L-Homocysteine + Ammonium + Pyruvate  (cytosol)
   Genes: ALANTH_RS03390 or ALANTH_RS03905

19. Homoserine O-succinyltransferase (HSST), EC 2.3.1.46
   L-Homoserine + Succinyl-CoA => CoA + O-Succinyl-L-homoserine  (cytosol)

20. O-succinylhomoserine lyase (H2S) (SHSL2r), EC 2.5.1.48
   Hydrogen sulfide + O-Succinyl-L-homoserine => H+ + L-Homocysteine + Succinate  (cytosol)
   Genes: ALANTH_RS11025 or ALANTH_RS03390

21. O succinylhomoserine lyase  elimination   reversible (SHSL4r), EC 4.2.99.9
   H2O + O-Succinyl-L-homoserine => 2-Oxobutanoate + H+ + Ammonium + Succinate  (cytosol)
   Genes: ALANTH_RS03390